A KEGG organism pathway
Organism: Hydrogenovibrio marinus (Prokaryotes > Bacteria > other Gammaproteobacteria > Hydrogenovibrio)
Derived from the reference map by orthology, which does not show that the pathway is active here.

Reaction sequence 1:
Step 1: L-Aspartate => 4-Phospho-L-aspartate. ATP + L-Aspartate <=> ADP + 4-Phospho-L-aspartate (R00480, EC 2.7.2.4). Catalysed by aspartate kinase: HVMH_0178, lysC (HVMH_1788).
Step 2: 4-Phospho-L-aspartate => L-Aspartate 4-semialdehyde. L-Aspartate 4-semialdehyde + Orthophosphate + NADP+ <=> 4-Phospho-L-aspartate + NADPH + H+ (R02291, EC 1.2.1.11). Catalysed by aspartate-semialdehyde dehydrogenase: asd (HVMH_1592).
Step 3: L-Aspartate 4-semialdehyde => (2S,4S)-4-Hydroxy-2,3,4,5-tetrahydrodipicolinate. L-Aspartate 4-semialdehyde + Pyruvate <=> (2S,4S)-4-Hydroxy-2,3,4,5-tetrahydrodipicolinate + H2O (R10147, EC 4.3.3.7). Catalysed by 4-hydroxy-tetrahydrodipicolinate synthase: dapA (HVMH_0777).
Step 4: (2S,4S)-4-Hydroxy-2,3,4,5-tetrahydrodipicolinate => 2,3,4,5-Tetrahydrodipicolinate. 2,3,4,5-Tetrahydrodipicolinate + NAD+ + H2O <=> (2S,4S)-4-Hydroxy-2,3,4,5-tetrahydrodipicolinate + NADH + H+ (R04198, EC 1.17.1.8). Catalysed by 4-hydroxy-tetrahydrodipicolinate reductase: dapB (HVMH_1709). Alternatively: 2,3,4,5-Tetrahydrodipicolinate + NADP+ + H2O <=> (2S,4S)-4-Hydroxy-2,3,4,5-tetrahydrodipicolinate + NADPH + H+ (R04199, EC 1.17.1.8). Catalysed by 4-hydroxy-tetrahydrodipicolinate reductase: dapB.
Step 5: 2,3,4,5-Tetrahydrodipicolinate => N-Succinyl-2-L-amino-6-oxoheptanedioate. Succinyl-CoA + 2,3,4,5-Tetrahydrodipicolinate + H2O <=> CoA + N-Succinyl-2-L-amino-6-oxoheptanedioate (R04365, EC 2.3.1.117). Catalysed by 2,3,4,5-tetrahydropyridine-2,6-dicarboxylate N-succinyltransferase: dapD (HVMH_1292).
Step 6: N-Succinyl-2-L-amino-6-oxoheptanedioate <=> N-Succinyl-LL-2,6-diaminoheptanedioate. N-Succinyl-LL-2,6-diaminoheptanedioate + 2-Oxoglutarate <=> N-Succinyl-2-L-amino-6-oxoheptanedioate + L-Glutamate (R04475, EC 2.6.1.17). Catalysed by acetylornithine/N-succinyldiaminopimelate aminotransferase: argD (HVMH_0671).
Step 7: N-Succinyl-LL-2,6-diaminoheptanedioate => LL-2,6-Diaminoheptanedioate. N-Succinyl-LL-2,6-diaminoheptanedioate + H2O <=> Succinate + LL-2,6-Diaminoheptanedioate (R02734, EC 3.5.1.18). Catalysed by succinyl-diaminopimelate desuccinylase: dapE (HVMH_1294).
Step 8: LL-2,6-Diaminoheptanedioate <=> meso-2,6-Diaminoheptanedioate (R02735, EC 5.1.1.7). Catalysed by diaminopimelate epimerase: dapF (HVMH_1975).
Step 9: meso-2,6-Diaminoheptanedioate => L-Lysine. meso-2,6-Diaminoheptanedioate <=> L-Lysine + CO2 (R00451, EC 4.1.1.20). Catalysed by diaminopimelate decarboxylase: lysA (HVMH_0413).

Further reactions:
  meso-2,6-Diaminoheptanedioate => UDP-N-acetylmuramoyl-L-alanyl-gamma-D-glutamyl-meso-2,6-diaminopimelate. ATP + UDP-N-acetylmuramoyl-L-alanyl-D-glutamate + meso-2,6-Diaminoheptanedioate <=> ADP + Orthophosphate + UDP-N-acetylmuramoyl-L-alanyl-gamma-D-glutamyl-meso-2,6-diaminopimelate (R02788, EC 6.3.2.13). Catalysed by UDP-N-acetylmuramoyl-L-alanyl-D-glutamate--2,6-diaminopimelate ligase: murE (HVMH_0699).
  UDP-N-acetylmuramoyl-L-alanyl-gamma-D-glutamyl-meso-2,6-diaminopimelate => UDP-N-acetylmuramoyl-L-alanyl-D-glutamyl-6-carboxy-L-lysyl-D-alanyl-D-alanine. ATP + UDP-N-acetylmuramoyl-L-alanyl-gamma-D-glutamyl-meso-2,6-diaminopimelate + D-Alanyl-D-alanine <=> ADP + Orthophosphate + UDP-N-acetylmuramoyl-L-alanyl-D-glutamyl-6-carboxy-L-lysyl-D-alanyl-D-alanine (R04617, EC 6.3.2.10). Catalysed by UDP-N-acetylmuramoyl-tripeptide--D-alanyl-D-alanine ligase: murF (HVMH_0700).
  L-Homoserine <=> L-Aspartate 4-semialdehyde. L-Homoserine + NAD+ <=> L-Aspartate 4-semialdehyde + NADH + H+ (R01773, EC 1.1.1.3). Catalysed by homoserine dehydrogenase: hom (HVMH_1254).
  L-Homoserine <=> L-Aspartate 4-semialdehyde. L-Homoserine + NADP+ <=> L-Aspartate 4-semialdehyde + NADPH + H+ (R01775, EC 1.1.1.3). Catalysed by homoserine dehydrogenase: hom.

Compounds on the reference map, across all species:
Acetyl-CoA; 2-Oxoglutarate; L-Lysine; L-Aspartate; L-Homoserine; 2-Oxoadipate; L-Aspartate 4-semialdehyde; N6-(L-1,3-Dicarboxypropyl)-L-lysine; LL-2,6-Diaminoheptanedioate; meso-2,6-Diaminoheptanedioate; L-2-Aminoadipate; (R)-2-Hydroxybutane-1,2,4-tricarboxylate; 4-Phospho-L-aspartate; L-2-Amino-6-oxoheptanedioate; 2,3,4,5-Tetrahydrodipicolinate; (Z)-But-1-ene-1,2,4-tricarboxylate; L-2-Aminoadipate 6-semialdehyde; N6-Acetyl-LL-2,6-diaminoheptanedioate; N-Succinyl-LL-2,6-diaminoheptanedioate; N-Succinyl-2-L-amino-6-oxoheptanedioate; UDP-N-acetylmuramoyl-L-alanyl-gamma-D-glutamyl-meso-2,6-diaminopimelate; UDP-N-acetylmuramoyl-L-alanyl-D-glutamyl-6-carboxy-L-lysyl-D-alanyl-D-alanine; alpha-Aminoadipoyl-S-acyl enzyme; N-Acetyl-L-2-amino-6-oxopimelate; L-2-Aminoadipate adenylate; Homoisocitrate; L-Pyrrolysine; LysW-gamma-L-alpha-aminoadipate; LysW-gamma-L-alpha-aminoadipyl 6-phosphate; LysW-gamma-L-alpha-aminoadipate 6-semialdehyde; LysW-gamma-L-lysine; (2S,4S)-4-Hydroxy-2,3,4,5-tetrahydrodipicolinate; (2R,3R)-3-Methylornithine; (2R,3R)-3-Methylornithinyl-N6-lysine; (2R,3R)-3-Methylglutamyl-5-semialdehyde-N6-lysine

Name of this pathway: Lysine biosynthesis - Hydrogenovibrio marinus
KEGG pathway hmar00300
Class: Metabolism > Amino acid metabolism

Modules complete in this genome:
  Lysine biosynthesis, succinyl-DAP pathway, aspartate => lysine (M00016)

Related pathways:
  Glycolysis / Gluconeogenesis; Citrate cycle (TCA cycle); Alanine, aspartate and glutamate metabolism; Glycine, serine and threonine metabolism; Lysine degradation; Peptidoglycan biosynthesis; Pyruvate metabolism
